Pathway: O-Antigen nucleotide sugar biosynthesis - Gamma proteobacterium HdN1
KEGG pathway gpb00541
Organism: Gamma proteobacterium HdN1 (Prokaryotes > Bacteria > other Gammaproteobacteria > unclassified Gammaproteobacteria)
The steps and any description are KEGG's general ones. This genome's genes are matched to them by orthology.
Class: Metabolism > Glycan biosynthesis and metabolism

dTDP-L-Rha biosynthesis, Glc-1P => dTDP-L-Rha (module M00793, complete in this genome):
Step 1: D-Glucose 1-phosphate => dTDP-glucose. dTTP + D-Glucose 1-phosphate <=> Diphosphate + dTDP-glucose (R02328, EC 2.7.7.24). Catalysed by glucose-1-phosphate thymidylyltransferase: rmlA (HDN1F_06870).
Step 2: dTDP-glucose => dTDP-4-oxo-6-deoxy-D-glucose. dTDP-glucose <=> dTDP-4-oxo-6-deoxy-D-glucose + H2O (R06513, EC 4.2.1.46). Catalysed by dTDP-glucose 4,6-dehydratase: rmlB (HDN1F_06850).
Step 3: dTDP-4-oxo-6-deoxy-D-glucose <=> dTDP-4-dehydro-beta-L-rhamnose (R06514, EC 5.1.3.13). Catalysed by dTDP-4-dehydrorhamnose 3,5-epimerase: rmlC (HDN1F_06890), HDN1F_26600.
Step 4: dTDP-4-dehydro-beta-L-rhamnose => dTDP-L-rhamnose. dTDP-L-rhamnose + NADP+ <=> dTDP-4-dehydro-beta-L-rhamnose + NADPH + H+ (R02777, EC 1.1.1.133). Catalysed by dTDP-4-dehydrorhamnose reductase: rmlD (HDN1F_06860).

CMP-KDO biosynthesis, ribulose-5P => CMP-KDO (module M00063, partly present):
Step 1: D-Ribulose 5-phosphate <=> D-Arabinose 5-phosphate. D-Arabinose 5-phosphate <=> D-Ribulose 5-phosphate (R01530, EC 5.3.1.13). Catalysed by arabinose-5-phosphate isomerase: HDN1F_06350.
Step 2: D-Arabinose 5-phosphate => 3-Deoxy-D-manno-octulosonate 8-phosphate. 3-Deoxy-D-manno-octulosonate 8-phosphate + Orthophosphate <=> Phosphoenolpyruvate + D-Arabinose 5-phosphate + H2O (R03254, EC 2.5.1.55). Catalysed by 2-dehydro-3-deoxyphosphooctonate aldolase (KDO 8-P synthase): kdsA (HDN1F_28580).
Step 3: 3-Deoxy-D-manno-octulosonate 8-phosphate => 3-Deoxy-D-manno-octulosonate. Reaction R03350. No gene is listed for this step.
Step 4: 3-Deoxy-D-manno-octulosonate => CMP-3-deoxy-D-manno-octulosonate. CTP + 3-Deoxy-D-manno-octulosonate <=> Diphosphate + CMP-3-deoxy-D-manno-octulosonate (R03351, EC 2.7.7.38). Catalysed by 3-deoxy-manno-octulosonate cytidylyltransferase (CMP-KDO synthetase): kdsB (HDN1F_33160).

CDP-Abe biosynthesis, Glc-1P => CDP-Abe (module M01030, partly present):
Step 1: D-Glucose 1-phosphate <=> CDP-glucose. CTP + D-Glucose 1-phosphate <=> Diphosphate + CDP-glucose (R00956, EC 2.7.7.33). Catalysed by glucose-1-phosphate cytidylyltransferase: rfbF (HDN1F_26620).
Step 2: CDP-glucose => CDP-4-dehydro-6-deoxy-D-glucose. CDP-glucose <=> CDP-4-dehydro-6-deoxy-D-glucose + H2O (R02426, EC 4.2.1.45). Catalysed by CDP-glucose 4,6-dehydratase: ddhB (HDN1F_26610).
Step 3: CDP-4-dehydro-6-deoxy-D-glucose => CDP-4-dehydro-3,6-dideoxy-D-glucose. Reaction R03391 or R03392. No gene is listed for this step.
Step 4: CDP-4-dehydro-3,6-dideoxy-D-glucose => CDP-abequose. Reaction R08711. No gene is listed for this step.

UDP-GalNAcA biosynthesis, UDP-GlcNAc => UDP-GalNAcA (module M01036, partly present):
Step 1: UDP-N-acetyl-alpha-D-glucosamine => UDP-N-acetyl-2-amino-2-deoxy-D-glucuronate. UDP-N-acetyl-alpha-D-glucosamine + 2 NAD+ + H2O <=> UDP-N-acetyl-2-amino-2-deoxy-D-glucuronate + 2 NADH + 2 H+ (R00421, EC 1.1.1.136). Catalysed by UDP-N-acetyl-D-glucosamine/UDP-N-acetyl-D-galactosamine dehydrogenase: wbpO (HDN1F_05420).
Step 2: UDP-N-acetyl-2-amino-2-deoxy-D-glucuronate <=> UDP-N-acetyl-D-galactosaminuronic acid. Reaction R08706. No gene is listed for this step.
Step 3: From the substrate of step 1: UDP-N-acetyl-alpha-D-glucosamine => UDP-N-acetyl-D-galactosamine. Reaction R00418. No gene is listed for this step.
Step 4: UDP-N-acetyl-D-galactosamine => UDP-N-acetyl-D-galactosaminuronic acid. UDP-N-acetyl-D-galactosamine + 2 NAD+ + H2O <=> UDP-N-acetyl-D-galactosaminuronic acid + 2 NADH + 2 H+ (R06894, EC 1.1.1.-). Catalysed by UDP-N-acetyl-D-glucosamine/UDP-N-acetyl-D-galactosamine dehydrogenase: wbpO.

Further reactions:
UDP-N-acetyl-alpha-D-glucosamine => UDP-2-acetamido-4-dehydro-2,6-dideoxyglucose. UDP-N-acetyl-alpha-D-glucosamine <=> UDP-2-acetamido-4-dehydro-2,6-dideoxyglucose + H2O (R10266, EC 4.2.1.135). Catalysed by UDP-N-acetylglucosamine 4,6-dehydratase: wbiI (HDN1F_10500).
UDP-glucose => UDP-glucuronate. UDP-glucose + H2O + 2 NAD+ <=> UDP-glucuronate + 2 NADH + 2 H+ (R00286, EC 1.1.1.22). Catalysed by UDPglucose 6-dehydrogenase: ugd (HDN1F_10520).
Sedoheptulose 7-phosphate <=> D-glycero-beta-D-manno-Heptose 7-phosphate (R05645, EC 5.3.1.28). Catalysed by D-sedoheptulose 7-phosphate isomerase: gmhA (HDN1F_06590).
Sedoheptulose 7-phosphate <=> D-glycero-alpha-D-manno-Heptose 7-phosphate (R09769, EC 5.3.1.28). Catalysed by D-sedoheptulose 7-phosphate isomerase: gmhA.
UDP-N-acetyl-alpha-D-glucosamine <=> UDP-N-acetyl-D-mannosamine (R00420, EC 5.1.3.14). Catalysed by UDP-N-acetylglucosamine 2-epimerase (non-hydrolysing): wecB (HDN1F_06920).
D-Mannose 1-phosphate <=> GDP-mannose. GTP + D-Mannose 1-phosphate <=> Diphosphate + GDP-mannose (R00885, EC 2.7.7.13). Catalysed by mannose-1-phosphate guanylyltransferase / mannose-6-phosphate isomerase: manC (HDN1F_25050).
D-Glucose 1-phosphate <=> UDP-glucose. UTP + D-Glucose 1-phosphate <=> Diphosphate + UDP-glucose (R00289, EC 2.7.7.9). Catalysed by UTP--glucose-1-phosphate uridylyltransferase: galU (HDN1F_34660).
N-Acetyl-alpha-D-glucosamine 1-phosphate => UDP-N-acetyl-alpha-D-glucosamine. UTP + N-Acetyl-alpha-D-glucosamine 1-phosphate <=> Diphosphate + UDP-N-acetyl-alpha-D-glucosamine (R00416, EC 2.7.7.23). Catalysed by bifunctional UDP-N-acetylglucosamine pyrophosphorylase / glucosamine-1-phosphate N-acetyltransferase: glmU (HDN1F_37920).

Modules complete in this genome:
dTDP-L-Rha biosynthesis, Glc-1P => dTDP-L-Rha (M00793)
